MapMan bin: Solute transport > primary active transport > P-type ATPase superfamily > P4 family > phospholipid flippase complex > regulatory component ALIS
Species: Arabidopsis thaliana
Database: MapMan bin assignment (MapMan store resource 532)
Identifier: 24.1.2.4.1.2
Parent bin: Solute transport > primary active transport > P-type ATPase superfamily > P4 family > phospholipid flippase complex

Genes assigned to this bin (5):
ALIS1, ALIS5, AT1G16360, AT1G54320, AT5G46150
